Organism: Rattus norvegicus (translated from human by orthology)
Evidence: text mining, prediction, high-throughput screens or automatic expansion of pathway diagrams; not curated as such by hand

Text-mined or predicted regulation:
Transcription factors without a cited paper, each regulates transcription of [this gene product]: A0A8I5ZMQ8, Egr1, Foxp1, Gata3, Hnf4a, Tfap2c [PAZAR, DoRothEA confidence D]; Ets1 [HOCOMOCO, PAZAR, DoRothEA confidence C]

Target: Selenon
Identifier: F1LTZ2